A KEGG organism pathway
Organism: Methylocystis sp. MJC1 (Prokaryotes > Bacteria > Alphaproteobacteria > Methylocystis)
The steps and any description are KEGG's general ones. This genome's genes are matched to them by orthology.
Only part of this genome's gene assignments is listed here.

Interactions and regulation (reference wiring, genes placed by orthology)
- OGR47_01660 [cheA]/OGR47_14305 [cheA] activates OGR47_01670 [cheB]/OGR47_19170 [cheBR] by phosphorylation.

Genes
- OGR47_01665: protein-glutamate O-methyltransferase CheR [K00575; EC 2.1.1.80]
- OGR47_14290: protein-glutamate O-methyltransferase CheR [K00575; EC 2.1.1.80]
- motA (OGR47_01705): chemotaxis protein MotA [K02556]
- OGR47_01660: chemotaxis protein CheA [K03407; EC 2.7.13.3]
- OGR47_14305: chemotaxis protein CheW [K03407; EC 2.7.13.3]
- OGR47_01680: chemotaxis protein CheD [K03411; EC 3.5.1.44]
- OGR47_01670: chemotaxis response regulator protein-glutamate methylesterase [K03412; EC 3.1.1.61, 3.5.1.44]
- OGR47_19170: response regulator [K13924; EC 2.1.1.80, 3.1.1.61]

This pathway is Bacterial chemotaxis - Methylocystis sp. MJC1.
KEGG pathway memc02030
Class: Cellular Processes > Cell motility

Chemotaxis is the process by which cells sense chemical gradients in their environment and then move towards more favorable conditions. In chemotaxis, events at the receptors control autophosphorylation of the CheA histidine kinase, and the phosphohistidine is the substrate for the response regulator CheY, which catalyzes the transfer of the phosphoryl group to a conserved aspartate. The resulting CheY-P can interact with the switch mechanism in the motor. This interaction causes a change in behavior, such as in direction or speed of rotation of flagella.
